Polypeptide chain elongation in Paenibacillus pectinilyticus

Class: Protein biosynthesis. Proteins placed by automatic annotation (unreviewed entries).

Other members. Genes: efp (A8709_31805, A0A1C0ZWC3)
